# Fatty acid biosynthesis - Limosilactobacillus oris
KEGG pathway lor00061
Organism: Limosilactobacillus oris (Prokaryotes > Bacteria > Bacilli > Limosilactobacillus)
Projected from a reference pathway through KEGG orthologs, so not all of it need apply to this organism.
Class: Metabolism > Lipid metabolism

## Fatty acid biosynthesis, elongation (module M00083, complete in this genome)
Step 1: Acetyl-[acyl-carrier protein] + Malonyl-[acyl-carrier protein] => Acetoacetyl-[acp]. Acetyl-[acyl-carrier protein] + Malonyl-[acyl-carrier protein] <=> Acetoacetyl-[acp] + CO2 + Acyl-carrier protein (R04355, EC 2.3.1.179). Catalysed by 3-oxoacyl-[acyl-carrier-protein] synthase II: AYI71_07665.
Step 2: Acetoacetyl-[acp] <=> (3R)-3-Hydroxybutanoyl-[acyl-carrier protein]. (3R)-3-Hydroxybutanoyl-[acyl-carrier protein] + NADP+ <=> Acetoacetyl-[acp] + NADPH + H+ (R04533, EC 1.1.1.100). Catalysed by 3-oxoacyl-[acyl-carrier protein] reductase: AYI71_07670.
Step 3: (3R)-3-Hydroxybutanoyl-[acyl-carrier protein] <=> But-2-enoyl-[acyl-carrier protein]. (3R)-3-Hydroxybutanoyl-[acyl-carrier protein] <=> But-2-enoyl-[acyl-carrier protein] + H2O (R04428, EC 4.2.1.59). Catalysed by 3-hydroxyacyl-[acyl-carrier-protein] dehydratase: AYI71_07655, AYI71_07695.
Step 4: But-2-enoyl-[acyl-carrier protein] <=> Butyryl-[acp]. Butyryl-[acp] + NAD+ <=> But-2-enoyl-[acyl-carrier protein] + NADH + H+ (R04429, EC 1.3.1.9). Catalysed by enoyl-[acyl-carrier protein] reductase I: AYI71_07635. Alternatively: Butyryl-[acp] + NADP+ <=> But-2-enoyl-[acyl-carrier protein] + NADPH + H+ (R04430, EC 1.3.1.10). Catalysed by enoyl-[acyl-carrier protein] reductase I: AYI71_07635.
Step 5: Butyryl-[acp] + Malonyl-[acyl-carrier protein] => 3-Oxohexanoyl-[acp]. Butyryl-[acp] + Malonyl-[acyl-carrier protein] <=> 3-Oxohexanoyl-[acp] + CO2 + Acyl-carrier protein (R04952, EC 2.3.1.179). Catalysed by 3-oxoacyl-[acyl-carrier-protein] synthase II: AYI71_07665.
Step 6: 3-Oxohexanoyl-[acp] <=> (3R)-3-Hydroxyhexanoyl-[acyl-carrier protein]. (3R)-3-Hydroxyhexanoyl-[acyl-carrier protein] + NADP+ <=> 3-Oxohexanoyl-[acp] + NADPH + H+ (R04953, EC 1.1.1.100). Catalysed by 3-oxoacyl-[acyl-carrier protein] reductase: AYI71_07670.
Step 7: (3R)-3-Hydroxyhexanoyl-[acyl-carrier protein] <=> trans-Hex-2-enoyl-[acp]. (3R)-3-Hydroxyhexanoyl-[acyl-carrier protein] <=> trans-Hex-2-enoyl-[acp] + H2O (R04954, EC 4.2.1.59). Catalysed by 3-hydroxyacyl-[acyl-carrier-protein] dehydratase: AYI71_07655, AYI71_07695.
Step 8: trans-Hex-2-enoyl-[acp] <=> Hexanoyl-[acp]. Hexanoyl-[acp] + NAD+ <=> trans-Hex-2-enoyl-[acp] + NADH + H+ (R04955, EC 1.3.1.9). Catalysed by enoyl-[acyl-carrier protein] reductase I: AYI71_07635. Alternatively: Hexanoyl-[acp] + NADP+ <=> trans-Hex-2-enoyl-[acp] + NADPH + H+ (R04956, EC 1.3.1.10). Catalysed by enoyl-[acyl-carrier protein] reductase I: AYI71_07635.
Step 9: Hexanoyl-[acp] + Malonyl-[acyl-carrier protein] => 3-Oxooctanoyl-[acp]. Hexanoyl-[acp] + Malonyl-[acyl-carrier protein] <=> 3-Oxooctanoyl-[acp] + CO2 + Acyl-carrier protein (R04957, EC 2.3.1.179). Catalysed by 3-oxoacyl-[acyl-carrier-protein] synthase II: AYI71_07665.
Step 10: 3-Oxooctanoyl-[acp] <=> (3R)-3-Hydroxyoctanoyl-[acyl-carrier protein]. (3R)-3-Hydroxyoctanoyl-[acyl-carrier protein] + NADP+ <=> 3-Oxooctanoyl-[acp] + NADPH + H+ (R04536, EC 1.1.1.100). Catalysed by 3-oxoacyl-[acyl-carrier protein] reductase: AYI71_07670.
Step 11: (3R)-3-Hydroxyoctanoyl-[acyl-carrier protein] <=> trans-Oct-2-enoyl-[acp]. (3R)-3-Hydroxyoctanoyl-[acyl-carrier protein] <=> trans-Oct-2-enoyl-[acp] + H2O (R04537, EC 4.2.1.59). Catalysed by 3-hydroxyacyl-[acyl-carrier-protein] dehydratase: AYI71_07655, AYI71_07695.
Step 12: trans-Oct-2-enoyl-[acp] <=> Octanoyl-[acp]. Octanoyl-[acp] + NAD+ <=> trans-Oct-2-enoyl-[acp] + NADH + H+ (R04958, EC 1.3.1.9). Catalysed by enoyl-[acyl-carrier protein] reductase I: AYI71_07635. Alternatively: Octanoyl-[acp] + NADP+ <=> trans-Oct-2-enoyl-[acp] + NADPH + H+ (R04959, EC 1.3.1.10). Catalysed by enoyl-[acyl-carrier protein] reductase I: AYI71_07635.
Step 13: Octanoyl-[acp] + Malonyl-[acyl-carrier protein] => 3-Oxodecanoyl-[acp]. Octanoyl-[acp] + Malonyl-[acyl-carrier protein] <=> 3-Oxodecanoyl-[acp] + CO2 + Acyl-carrier protein (R04960, EC 2.3.1.179). Catalysed by 3-oxoacyl-[acyl-carrier-protein] synthase II: AYI71_07665.
Step 14: 3-Oxodecanoyl-[acp] <=> (3R)-3-Hydroxydecanoyl-[acyl-carrier protein]. (3R)-3-Hydroxydecanoyl-[acyl-carrier protein] + NADP+ <=> 3-Oxodecanoyl-[acp] + NADPH (R04534, EC 1.1.1.100). Catalysed by 3-oxoacyl-[acyl-carrier protein] reductase: AYI71_07670.
Step 15: (3R)-3-Hydroxydecanoyl-[acyl-carrier protein] <=> trans-Dec-2-enoyl-[acp]. (3R)-3-Hydroxydecanoyl-[acyl-carrier protein] <=> trans-Dec-2-enoyl-[acp] + H2O (R04535, EC 4.2.1.59). Catalysed by 3-hydroxyacyl-[acyl-carrier-protein] dehydratase: AYI71_07655, AYI71_07695.
Step 16: trans-Dec-2-enoyl-[acp] <=> Decanoyl-[acp]. Decanoyl-[acp] + NAD+ <=> trans-Dec-2-enoyl-[acp] + NADH + H+ (R04961, EC 1.3.1.9). Catalysed by enoyl-[acyl-carrier protein] reductase I: AYI71_07635. Alternatively: Decanoyl-[acp] + NADP+ <=> trans-Dec-2-enoyl-[acp] + NADPH + H+ (R04962, EC 1.3.1.10). Catalysed by enoyl-[acyl-carrier protein] reductase I: AYI71_07635.
Step 17: Decanoyl-[acp] + Malonyl-[acyl-carrier protein] => 3-Oxododecanoyl-[acp]. Decanoyl-[acp] + Malonyl-[acyl-carrier protein] <=> 3-Oxododecanoyl-[acp] + CO2 + Acyl-carrier protein (R04963, EC 2.3.1.179). Catalysed by 3-oxoacyl-[acyl-carrier-protein] synthase II: AYI71_07665.
Step 18: 3-Oxododecanoyl-[acp] <=> (3R)-3-Hydroxydodecanoyl-[acyl-carrier protein]. (3R)-3-Hydroxydodecanoyl-[acyl-carrier protein] + NADP+ <=> 3-Oxododecanoyl-[acp] + NADPH + H+ (R04964, EC 1.1.1.100). Catalysed by 3-oxoacyl-[acyl-carrier protein] reductase: AYI71_07670.
Step 19: (3R)-3-Hydroxydodecanoyl-[acyl-carrier protein] <=> trans-Dodec-2-enoyl-[acp]. (3R)-3-Hydroxydodecanoyl-[acyl-carrier protein] <=> trans-Dodec-2-enoyl-[acp] + H2O (R04965, EC 4.2.1.59). Catalysed by 3-hydroxyacyl-[acyl-carrier-protein] dehydratase: AYI71_07655, AYI71_07695.
Step 20: trans-Dodec-2-enoyl-[acp] <=> Dodecanoyl-[acyl-carrier protein]. Dodecanoyl-[acyl-carrier protein] + NAD+ <=> trans-Dodec-2-enoyl-[acp] + NADH + H+ (R04724, EC 1.3.1.9). Catalysed by enoyl-[acyl-carrier protein] reductase I: AYI71_07635. Alternatively: Dodecanoyl-[acyl-carrier protein] + NADP+ <=> trans-Dodec-2-enoyl-[acp] + NADPH + H+ (R04725, EC 1.3.1.10). Catalysed by enoyl-[acyl-carrier protein] reductase I: AYI71_07635.
Step 21: Dodecanoyl-[acyl-carrier protein] + Malonyl-[acyl-carrier protein] => 3-Oxotetradecanoyl-[acp]. Dodecanoyl-[acyl-carrier protein] + Malonyl-[acyl-carrier protein] <=> 3-Oxotetradecanoyl-[acp] + CO2 + Acyl-carrier protein (R04726, EC 2.3.1.179). Catalysed by 3-oxoacyl-[acyl-carrier-protein] synthase II: AYI71_07665.
Step 22: 3-Oxotetradecanoyl-[acp] <=> (3R)-3-Hydroxytetradecanoyl-[acyl-carrier protein]. (3R)-3-Hydroxytetradecanoyl-[acyl-carrier protein] + NADP+ <=> 3-Oxotetradecanoyl-[acp] + NADPH + H+ (R04566, EC 1.1.1.100). Catalysed by 3-oxoacyl-[acyl-carrier protein] reductase: AYI71_07670.
Step 23: (3R)-3-Hydroxytetradecanoyl-[acyl-carrier protein] <=> trans-Tetradec-2-enoyl-[acp]. (3R)-3-Hydroxytetradecanoyl-[acyl-carrier protein] <=> trans-Tetradec-2-enoyl-[acp] + H2O (R04568, EC 4.2.1.59). Catalysed by 3-hydroxyacyl-[acyl-carrier-protein] dehydratase: AYI71_07655, AYI71_07695.
Step 24: trans-Tetradec-2-enoyl-[acp] <=> Tetradecanoyl-[acp]. Tetradecanoyl-[acp] + NAD+ <=> trans-Tetradec-2-enoyl-[acp] + NADH + H+ (R04966, EC 1.3.1.9). Catalysed by enoyl-[acyl-carrier protein] reductase I: AYI71_07635. Alternatively: Tetradecanoyl-[acp] + NADP+ <=> trans-Tetradec-2-enoyl-[acp] + NADPH + H+ (R04967, EC 1.3.1.10). Catalysed by enoyl-[acyl-carrier protein] reductase I: AYI71_07635.
Step 25: Tetradecanoyl-[acp] + Malonyl-[acyl-carrier protein] => 3-Oxohexadecanoyl-[acp]. Tetradecanoyl-[acp] + Malonyl-[acyl-carrier protein] <=> 3-Oxohexadecanoyl-[acp] + CO2 + Acyl-carrier protein (R04968, EC 2.3.1.179). Catalysed by 3-oxoacyl-[acyl-carrier-protein] synthase II: AYI71_07665.
Step 26: 3-Oxohexadecanoyl-[acp] <=> (3R)-3-Hydroxypalmitoyl-[acyl-carrier protein]. (3R)-3-Hydroxypalmitoyl-[acyl-carrier protein] + NADP+ <=> 3-Oxohexadecanoyl-[acp] + NADPH + H+ (R04543, EC 1.1.1.100). Catalysed by 3-oxoacyl-[acyl-carrier protein] reductase: AYI71_07670.
Step 27: (3R)-3-Hydroxypalmitoyl-[acyl-carrier protein] <=> trans-Hexadec-2-enoyl-[acp]. (3R)-3-Hydroxypalmitoyl-[acyl-carrier protein] <=> trans-Hexadec-2-enoyl-[acp] + H2O (R04544, EC 4.2.1.59). Catalysed by 3-hydroxyacyl-[acyl-carrier-protein] dehydratase: AYI71_07655, AYI71_07695.
Step 28: trans-Hexadec-2-enoyl-[acp] <=> Hexadecanoyl-[acp]. Hexadecanoyl-[acp] + NAD+ <=> trans-Hexadec-2-enoyl-[acp] + NADH + H+ (R04969, EC 1.3.1.9). Catalysed by enoyl-[acyl-carrier protein] reductase I: AYI71_07635. Alternatively: Hexadecanoyl-[acp] + NADP+ <=> trans-Hexadec-2-enoyl-[acp] + NADPH + H+ (R04970, EC 1.3.1.10). Catalysed by enoyl-[acyl-carrier protein] reductase I: AYI71_07635.

## Fatty acid biosynthesis, initiation (module M00082, complete in this genome)
Step 1: Acetyl-CoA <=> Malonyl-CoA. ATP + Acetyl-CoA + HCO3- <=> ADP + Orthophosphate + Malonyl-CoA (R00742, EC 6.4.1.2). Catalysed by acetyl-CoA carboxylase, biotin carboxylase subunit: AYI71_07650; acetyl-CoA carboxylase carboxyl transferase subunit alpha: AYI71_07640; acetyl-CoA carboxylase carboxyl transferase subunit beta: AYI71_07645; acetyl-CoA carboxylase biotin carboxyl carrier protein: AYI71_07660.
Step 2: Malonyl-CoA => Malonyl-[acyl-carrier protein]. Malonyl-CoA + Acyl-carrier protein <=> CoA + Malonyl-[acyl-carrier protein] (R01626, EC 2.3.1.39). Catalysed by [acyl-carrier-protein] S-malonyltransferase: AYI71_07675.
Step 3: From the substrate of step 1: Acetyl-CoA => Acetyl-[acyl-carrier protein]. Reaction R01624. No gene is listed for this step.
Step 4: Acetyl-[acyl-carrier protein] + Malonyl-[acyl-carrier protein] => Acetoacetyl-[acp]. Reaction R04355 (AYI71_07665), as in step 1 of module M00083.
- Alternative to steps 3-4: Acetyl-CoA + Malonyl-[acyl-carrier protein] => Acetoacetyl-[acp]. Acetyl-CoA + Malonyl-[acyl-carrier protein] <=> Acetoacetyl-[acp] + CoA + CO2 (R10707, EC 2.3.1.180). Catalysed by 3-oxoacyl-[acyl-carrier-protein] synthase III: AYI71_07685.

## Further reactions
- Acyl-[acyl-carrier protein] + Malonyl-[acyl-carrier protein] => 3-Oxoacyl-[acyl-carrier protein]. Acyl-[acyl-carrier protein] + Malonyl-[acyl-carrier protein] <=> 3-Oxoacyl-[acyl-carrier protein] + CO2 + Acyl-carrier protein (R02768, EC 2.3.1.179). Catalysed by 3-oxoacyl-[acyl-carrier-protein] synthase II: AYI71_07665.
- 3-Oxoacyl-[acyl-carrier protein] <=> (3R)-3-Hydroxyacyl-[acyl-carrier protein]. (3R)-3-Hydroxyacyl-[acyl-carrier protein] + NADP+ <=> 3-Oxoacyl-[acyl-carrier protein] + NADPH + H+ (R02767, EC 1.1.1.100). Catalysed by 3-oxoacyl-[acyl-carrier protein] reductase: AYI71_07670.
- (3R)-3-Hydroxyacyl-[acyl-carrier protein] <=> trans-2,3-Dehydroacyl-[acyl-carrier protein]. (3R)-3-Hydroxyacyl-[acyl-carrier protein] <=> trans-2,3-Dehydroacyl-[acyl-carrier protein] + H2O (R10208, EC 4.2.1.59). Catalysed by 3-hydroxyacyl-[acyl-carrier-protein] dehydratase: AYI71_07655, AYI71_07695.
- trans-2,3-Dehydroacyl-[acyl-carrier protein] <=> Acyl-[acyl-carrier protein]. Acyl-[acyl-carrier protein] + NAD+ <=> trans-2,3-Dehydroacyl-[acyl-carrier protein] + NADH + H+ (R01403, EC 1.3.1.9). Catalysed by enoyl-[acyl-carrier protein] reductase I: AYI71_07635.
- trans-2,3-Dehydroacyl-[acyl-carrier protein] <=> Acyl-[acyl-carrier protein]. Acyl-[acyl-carrier protein] + NADP+ <=> trans-2,3-Dehydroacyl-[acyl-carrier protein] + NADPH + H+ (R01404, EC 1.3.1.10). Catalysed by enoyl-[acyl-carrier protein] reductase I: AYI71_07635.
- Hexadecanoyl-[acp] + Malonyl-[acyl-carrier protein] => 3-Oxostearoyl-[acp]. Hexadecanoyl-[acp] + Malonyl-[acyl-carrier protein] <=> 3-Oxostearoyl-[acp] + Acyl-carrier protein + CO2 (R07762, EC 2.3.1.179). Catalysed by 3-oxoacyl-[acyl-carrier-protein] synthase II: AYI71_07665.
- 3-Oxostearoyl-[acp] <=> (3R)-3-Hydroxyoctadecanoyl-[acyl-carrier protein]. 3-Oxostearoyl-[acp] + NADPH + H+ <=> (3R)-3-Hydroxyoctadecanoyl-[acyl-carrier protein] + NADP+ (R07763, EC 1.1.1.100). Catalysed by 3-oxoacyl-[acyl-carrier protein] reductase: AYI71_07670.
- (3R)-3-Hydroxyoctadecanoyl-[acyl-carrier protein] <=> (2E)-Octadecenoyl-[acp]. (3R)-3-Hydroxyoctadecanoyl-[acyl-carrier protein] <=> (2E)-Octadecenoyl-[acp] + H2O (R07764, EC 2.3.1.-, 4.2.1.-). Catalysed by 3-hydroxyacyl-[acyl-carrier-protein] dehydratase: AYI71_07655, AYI71_07695.
- (2E)-Octadecenoyl-[acp] <=> Octadecanoyl-[acyl-carrier protein]. (2E)-Octadecenoyl-[acp] + NADH + H+ <=> Octadecanoyl-[acyl-carrier protein] + NAD+ (R07765, EC 1.3.1.9). Catalysed by enoyl-[acyl-carrier protein] reductase I: AYI71_07635.

## Other genes on the map
- AYI71_01390: acyl carrier protein [K02078]
- AYI71_07680: acyl carrier protein [K02078]
- AYI71_12740: acyl carrier protein [K02078]

## Modules complete in this genome
- Fatty acid biosynthesis, initiation (M00082)
- Fatty acid biosynthesis, elongation (M00083)
